Tyrosine metabolism in Gardnerella bretellae
Subsystem of 698961.3 (emmamglass/bacterialvaginosis_interactions), a genome-scale metabolic model of Gardnerella bretellae. It holds 5 reactions and 4 genes.
The model file names no subsystems; reactions are grouped by the subsystem or pathway that their identifiers have in BiGG, VMH, KEGG or MetaCyc, so a group may be only a fragment of its pathway.
Gene identifiers with a prefix, such as aamy:GFC30_1750, appear to be sequence matches in KEGG and can belong to other species.

reaction | equation | compartment | EC | gene rule | PMID
5-Oxopent-3-ene-1,2,5-tricarboxylate carboxy-lyase | 5-Carboxy-2-oxohept-3-enedioate + H+ → 2-Hydroxyhepta-2,4-dienedioate + CO2 | cytosol | 4.1.1.68 | aamy:GFC30_1750 | -
rxn02885 | 2-Oxohept-3-enedioate ⇌ 2-Hydroxyhepta-2,4-dienedioate | cytosol | 5.3.2.M1, 5.3.3.- | aamy:GFC30_1750 | -
3,4-Dihydroxy-L-Phenylalanine:Oxygen 4,5-Oxidoreductase (Recyclizing) | O2 + L-Dopa → 4-(L-Alanin-3-yl)-2-hydroxy-cis,cis-muconate 6-semialdehyde + H+ | cytosol | 1.13.11.-, 1.13.11.29 | mtv:RVBD_0781 | -
3-(4-Hydroxyphenyl)pyruvate keto-enol-isomerase | p-hydroxyphenylpyruvate → 4-Hydroxy-enol-phenylpyruvate | cytosol | 5.3.2.1 | tee:Tel_09965 | -
3,4-Dihydroxyphenylglycolaldehyde Reductase | 3,4-Dihydroxymandelaldehyde + NADH + H+ ⇌ 3,4-Dihydroxyphenylethyleneglycol + NAD | cytosol | 1.1.1.1 | gva:HMPREF0424_0254 | -

Genes: aamy:GFC30_1750, mtv:RVBD_0781, tee:Tel_09965, gva:HMPREF0424_0254